Organism: Grimontia hollisae CIP 101886
Category: Metabolic
Propagated by homology from PW002090

Description:
The acetate biosynthesis starts with acetyl-CoA reacting with phosphate through a phosphate acetyltransferase resulting in the release of a coenzyme A and an acetyl phosphate. The latter compound in turn reacts with ADP through an acetate kinase resulting in the release of an ATP and an acetate. The acetate reacts with ATP and coenzyme A through an acetyl-CoA synthase resulting in the release of a diphosphate, an AMP and an acetyl-CoA. Acetyl-CoA can be biosynthesized by acetoacetate reacting with an acetyl-CoA through an acetoacetyl-CoA transferase resulting in the release of an acetate and an acetoacetyl-CoA. The acetoacetyl-CoA reacts with an acetyl-CoA acetyltransferase resulting in the release of an coenzyme A and 2 acetyl-CoA

Reactions among these elements:
1. Acetylphosphate + Adenosine diphosphate => Adenosine triphosphate + Acetic acid; enzyme: acetate kinase

Compounds and other labels in the diagram:
Acetic acid; Acetoacetic acid; Acetoacetyl-CoA; Acetyl-CoA; Acetylphosphate; Adenosine diphosphate; Adenosine monophosphate; Adenosine triphosphate; Coenzyme A; Magnesium; Phosphate; Pyrophosphate

Pathway: Acetate Metabolism (PW361233)